Organism: Beta vulgaris subsp. vulgaris
Source: MapMan bin assignment (MapMan store resource 534)

Genes assigned to this bin (1):
- bv4_095400_gtox

MapMan bin: Cytoskeleton organisation > nuclear dynamics > nuclear movement > SUN-WIP cytoskeleton-nucleoskeleton-linker complex > outer nuclear envelope component WIP
Identifier: 20.4.2.1.2
Parent bin: Cytoskeleton organisation > nuclear dynamics > nuclear movement > SUN-WIP cytoskeleton-nucleoskeleton-linker complex
